melibiose degradation

Organism: Bifidobacterium breve 689b
Source: Bifidobacterium_breve_689b_PGDB PathoLogic 1.0 (computationally predicted pathway/genome database)

Steps:
1. melibiose + H2O => D-galactopyranose + D-glucopyranose (EC 3.2.1.22; ALPHAGALACTOSID-RXN)
   enzyme: Alpha-galactosidase, encoded by rafA (KFKCNJGC_01933)

Genes (1): rafA

Identifier: PWY0-1301
Pathway class: Sugar Degradation
Linked pathways: β-D-glucopyranose -> glucose and glucose-1-phosphate degradation; β-D-galactopyranose -> D-galactose degradation I (Leloir pathway)
Evidence: computational
